Caprolactam degradation - Paracoccus aminophilus
KEGG pathway pami00930
Organism: Paracoccus aminophilus (Prokaryotes > Bacteria > Alphaproteobacteria > Paracoccus)
Genes are placed on KEGG's reference pathway by orthology. The organism may not use every step.
Class: Metabolism > Xenobiotics biodegradation and metabolism

Reactions:
- 5-Carboxy-2-pentenoyl-CoA => (3S)-3-Hydroxyadipyl-CoA. 5-Carboxy-2-pentenoyl-CoA + H2O <=> (3S)-3-Hydroxyadipyl-CoA (R06942, EC 4.2.1.17). Catalysed by 3-hydroxyacyl-CoA dehydrogenase / enoyl-CoA hydratase / 3-hydroxybutyryl-CoA epimerase: JCM7686_0626.
- (3S)-3-Hydroxyadipyl-CoA => 3-Oxoadipyl-CoA. (3S)-3-Hydroxyadipyl-CoA + NAD+ <=> 3-Oxoadipyl-CoA + NADH + H+ (R06941, EC 1.1.1.35). Catalysed by 3-hydroxyacyl-CoA dehydrogenase / enoyl-CoA hydratase / 3-hydroxybutyryl-CoA epimerase: JCM7686_0626.
- Cyclohexane => Cyclohexanol. Cyclohexane + Oxygen + NADH + H+ <=> Cyclohexanol + NAD+ + H2O (R06945, EC 1.14.15.3). Catalysed by alkane 1-monooxygenase: JCM7686_3074.
